A KEGG organism pathway
Organism: Daphnia pulex (common water flea) (Eukaryotes > Animals > other Arthropods > Crustaceans)
Projected from a reference pathway through KEGG orthologs, so not all of it need apply to this organism.

Reaction sequence 1 (genes listed for only part of it):
1. Ammonia => L-Glutamine. ATP + L-Glutamate + Ammonia <=> ADP + Orthophosphate + L-Glutamine (R00253, EC 6.3.1.2). Catalysed by glutamine synthetase: DAPPUDRAFT_206496.
2. L-Glutamine => Carbamoyl phosphate. 2 ATP + L-Glutamine + HCO3- + H2O <=> 2 ADP + Orthophosphate + L-Glutamate + Carbamoyl phosphate (R00575, EC 6.3.5.5). Catalysed by carbamoyl-phosphate synthase / aspartate carbamoyltransferase / dihydroorotase: DAPPUDRAFT_187511.
3. Carbamoyl phosphate => L-Citrulline. Reaction R01398. No gene is listed for this step.
4. L-Citrulline => N-(L-Arginino)succinate. ATP + L-Citrulline + L-Aspartate <=> AMP + Diphosphate + N-(L-Arginino)succinate (R01954, EC 6.3.4.5). Catalysed by argininosuccinate synthase: DAPPUDRAFT_187509.
5. N-(L-Arginino)succinate => L-Arginine. N-(L-Arginino)succinate <=> Fumarate + L-Arginine (R01086, EC 4.3.2.1). Catalysed by argininosuccinate lyase: DAPPUDRAFT_304871.
6. L-Arginine => CO2 + Ammonia. Reaction R13308. No gene is listed for this step.

Further reactions:
N-Acetylornithine => L-Ornithine. N-Acetylornithine + H2O <=> Acetate + L-Ornithine (R00669, EC 3.5.1.14). Catalysed by aminoacylase: DAPPUDRAFT_48442.
L-Arginine => L-Ornithine + Urea. L-Arginine + H2O <=> L-Ornithine + Urea (R00551, EC 3.5.3.1). Catalysed by arginase: DAPPUDRAFT_124873, DAPPUDRAFT_214469.
L-Glutamate <=> Ammonia. L-Glutamate + NAD+ + H2O <=> 2-Oxoglutarate + Ammonia + NADH + H+ (R00243, EC 1.4.1.3). Catalysed by glutamate dehydrogenase (NAD(P)+): DAPPUDRAFT_187316.
L-Glutamate <=> Ammonia. L-Glutamate + NADP+ + H2O <=> 2-Oxoglutarate + Ammonia + NADPH + H+ (R00248, EC 1.4.1.3). Catalysed by glutamate dehydrogenase (NAD(P)+): DAPPUDRAFT_187316.
L-Arginine <=> L-Citrulline. 2 L-Arginine + 4 Oxygen + 3 NADPH + 3 H+ <=> 2 Nitric oxide + 2 L-Citrulline + 3 NADP+ + 4 H2O (R00557, EC 1.14.13.39). Catalysed by nitric-oxide synthase, brain: DAPPUDRAFT_314346, DAPPUDRAFT_49977.
L-Glutamine => Ammonia. L-Glutamine + H2O <=> L-Glutamate + Ammonia (R00256, EC 3.5.1.2, 6.3.5.5). Catalysed by glutaminase: DAPPUDRAFT_320441; carbamoyl-phosphate synthase / aspartate carbamoyltransferase / dihydroorotase: DAPPUDRAFT_187511.
2-Oxoglutarate => L-Glutamate. L-Alanine + 2-Oxoglutarate <=> Pyruvate + L-Glutamate (R00258, EC 2.6.1.2). Catalysed by alanine transaminase: DAPPUDRAFT_309150.
2-Oxoglutarate => L-Glutamate. L-Aspartate + 2-Oxoglutarate <=> Oxaloacetate + L-Glutamate (R00355, EC 2.6.1.1). Catalysed by aspartate aminotransferase, cytoplasmic: DAPPUDRAFT_308666; aspartate aminotransferase, mitochondrial: DAPPUDRAFT_114061.

Name of this pathway: Arginine biosynthesis - Daphnia pulex (common water flea)
KEGG pathway dpx00220
Class: Metabolism > Amino acid metabolism
